Organism: Nocardioides eburneiflavus. Proteins placed by automatic annotation (unreviewed entries).

Sub-pathway: (S)-lactate from pyruvate
Step 1 of 1: L-lactate dehydrogenase (EC 1.1.1.27). Genes: ldh (EXE59_10905, A0A4Z1BSY5)
  (S)-lactate + NAD(+) = pyruvate + NADH + H(+) [RHEA:23444]

Pathway: pyruvate fermentation to lactate (fermentation) in Nocardioides eburneiflavus.
